MapMan bin: Photosynthesis > photophosphorylation > photosystem II > PS-II complex > reaction center complex > component CP43/PsbC
Species: Capsicum annuum
Database: MapMan bin assignment (PLAZA 5.0)
Identifier: 1.1.1.2.1.4
Parent bin: Photosynthesis > photophosphorylation > photosystem II > PS-II complex > reaction center complex

Genes assigned to this bin (2):
- CAN.G1478.15
- CAN.G679.9
